Organism: Brevibacillus antibioticus. Proteins placed by automatic annotation (unreviewed entries).

Sub-pathway: malonyl-CoA from acetyl-CoA
Step 1 of 1: biotin carboxylase (EC 6.3.4.14). Genes: accC (E8L90_09320, A0A4U2Y573), accC (E8L90_11140, A0A4U2Y745)
  N(6)-biotinyl-L-lysyl-[protein] + hydrogencarbonate + ATP = N(6)-carboxybiotinyl-L-lysyl-[protein] + ADP + phosphate + H(+) [RHEA:13501]
Step 1 of 1: acetyl-CoA carboxytransferase (EC 2.1.3.15). Genes: accD (E8L90_15875, A0A4U2Y845), accA (E8L90_15870, A0A4U2Y8B0)
  N(6)-carboxybiotinyl-L-lysyl-[protein] + acetyl-CoA = N(6)-biotinyl-L-lysyl-[protein] + malonyl-CoA [RHEA:54728]

Pathway: malonyl-CoA biosynthesis (lipid metabolism) in Brevibacillus antibioticus.
